AMP biosynthesis via de novo pathway in Ureibacillus chungkukjangi

Class: Purine metabolism. Proteins placed by automatic annotation (unreviewed entries).

Sub-pathway: AMP from IMP
Step 1 of 2: adenylosuccinate synthase (EC 6.3.4.4). Genes: purA (BJ095_10323, A0A318TSN3)
  IMP + L-aspartate + GTP = N(6)-(1,2-dicarboxyethyl)-AMP + GDP + phosphate + 2 H(+) [RHEA:15753]
Step 2 of 2: adenylosuccinate lyase (EC 4.3.2.2). Genes: BJ095_11950 (A0A318TKC5)
  N(6)-(1,2-dicarboxyethyl)-AMP = fumarate + AMP [RHEA:16853]
  (2S)-2-[5-amino-1-(5-phospho-beta-D-ribosyl)imidazole-4-carboxamido]succinate = 5-amino-1-(5-phospho-beta-D-ribosyl)imidazole-4-carboxamide + fumarate [RHEA:23920]
